Cysteine Metabolism in Thalassotalea agarivorans DSM 19706
Subsystem of EMBL GEMs Thalassotalea agarivorans DSM 19706, a genome-scale metabolic model of Thalassotalea agarivorans DSM 19706. It holds 11 reactions and 25 genes.
The model file names no subsystems; reactions are grouped by the subsystem or pathway that their identifiers have in BiGG, VMH, KEGG or MetaCyc, so a group may be only a fragment of its pathway.

1. Alanyl aminopeptidase (cys-gly), EC 3.4.13.18
   Cys-Gly + H2O → L-Cysteine + Glycine  (cytosol)
   Genes: WP_093327064.1 or WP_093328268.1 or WP_093328305.1 or WP_093328543.1 or WP_093331171.1 or WP_093332438.1

2. Cysteine Desulfhydrase, EC 4.4.1.8
   L-Cysteine + H2O → Hydrogen sulfide + Ammonium + Pyruvate  (cytosol)
   Genes: WP_093328892.1 or WP_093331863.1

3. Cysteine synthase, EC 2.5.1.65
   O-Acetyl-L-serine + Hydrogen sulfide → Acetate + L-Cysteine + H+  (cytosol)
   Genes: WP_093330041.1

4. Cysteine desulfurase
   L-Cysteine → L-Alanine + Sulfur  (cytosol)
   Genes: WP_093327064.1

5. Sulfate adenyltransferase, EC 2.7.7.4
   ATP + GTP + H2O + Sulfate → Adenosine 5'-phosphosulfate + GDP + Phosphate + Diphosphate  (cytosol)
   Genes: WP_093332181.1 or (WP_093326999.1 and WP_093327002.1)

6. Adenylyl-sulfate kinase, EC 2.7.1.25
   Adenosine 5'-phosphosulfate + ATP → ADP + H+ + 3'-Phosphoadenylyl sulfate  (cytosol)
   Genes: WP_093326664.1 or WP_093327005.1

7. Phosphoadenylyl-sulfate reductase (thioredoxin), EC 1.8.4.8
   3'-Phosphoadenylyl sulfate + Reduced thioredoxin → 2 H+ + Adenosine 3',5'-bisphosphate + Sulfite + Oxidized thioredoxin  (cytosol)
   Genes: WP_093329381.1 or WP_093331559.1 or (WP_093327343.1 and WP_093331559.1) or (WP_093329381.1 and WP_093331559.1)

8. 3',5'-bisphosphate nucleotidase, EC 3.1.3.7
   H2O + Adenosine 3',5'-bisphosphate → AMP + Phosphate  (cytosol)
   Genes: WP_093328678.1

9. Sulfite reductase  NADPH2, EC 1.8.1.2
   5 H+ + 3 NADPH + Sulfite → 3 H2O + Hydrogen sulfide + 3 NADP+  (cytosol)
   Genes: WP_093330752.1 or (WP_093331554.1 and WP_093331557.1)

10. Phosphoadenylyl-sulfate reductase (glutaredoxin), EC 1.8.4.8
   Glutaredoxin (reduced) + 3'-Phosphoadenylyl sulfate → Glutaredoxin (oxidized) + 2 H+ + Adenosine 3',5'-bisphosphate + Sulfite  (cytosol)
   Genes: WP_093328262.1 or WP_093331559.1 or WP_093332054.1 or (WP_093328262.1 and WP_093331559.1) or (WP_093331559.1 and WP_093332054.1)

11. Serine O-acetyltransferase, EC 2.3.1.30
   Acetyl-CoA + L-Serine ⇌ O-Acetyl-L-serine + CoA  (cytosol)
   Genes: WP_093327059.1 or WP_093329433.1